Organism: Zoysia pacifica
Source: PlantRegMap (part 2 of 7)
Method: promoter motif matches that lie in conserved elements or pass the FunTFBS conservation filter

Targets with a functional binding site (FunTFBS), continued:
Zpz_sc03612.1.g00050.1.sm.mk, Zpz_sc01901.1.g00170.1.sm.mkhc, Zpz_sc02889.1.g00020.1.sm.mkhc, Zpz_sc01484.1.g00070.1.sm.mkhc, Zpz_sc00923.1.g00130.1.sm.mk, Zpz_sc04552.1.g00020.1.am.mk, Zpz_sc02473.1.g00040.1.sm.mkhc, Zpz_sc00069.1.g00270.1.am.mk, Zpz_sc00372.1.g00170.1.sm.mkhc, Zpz_sc01350.1.g00060.1.sm.mkhc, Zpz_sc00028.1.g00340.1.sm.mk, Zpz_sc03023.1.g00030.1.am.mk, Zpz_sc00077.1.g00540.1.sm.mkhc, Zpz_sc02012.1.g00020.1.sm.mkhc, Zpz_sc02473.1.g00050.1.am.mk, Zpz_sc00448.1.g00140.1.am.mk, Zpz_sc02839.1.g00080.1.sm.mkhc, Zpz_sc00361.1.g00210.1.sm.mk, Zpz_sc00586.1.g00130.1.am.mk, Zpz_sc00167.1.g00110.1.am.mkhc, Zpz_sc03170.1.g00050.1.am.mk, Zpz_sc02678.1.g00070.1.am.mk, Zpz_sc01696.1.g00140.1.am.mk, Zpz_sc00560.1.g00080.1.sm.mkhc, Zpz_sc00609.1.g00290.1.am.mk,
Zpz_sc01502.1.g00210.1.am.mk, Zpz_sc02864.1.g00040.1.sm.mk, Zpz_sc01579.1.g00200.1.am.mk, Zpz_sc00316.1.g00020.1.sm.mk, Zpz_sc00077.1.g00170.1.sm.mk, Zpz_sc00952.1.g00010.1.sm.mkhc, Zpz_sc03587.1.g00010.1.sm.mk, Zpz_sc01704.1.g00020.1.am.mk, Zpz_sc00659.1.g00280.1.sm.mkhc, Zpz_sc00459.1.g00360.1.sm.mkhc, Zpz_sc00470.1.g00200.1.am.mk, Zpz_sc01717.1.g00140.1.sm.mk, Zpz_sc00911.1.g00040.1.am.mk, Zpz_sc03262.1.g00030.1.sm.mkhc, Zpz_sc04757.1.g00020.1.am.mk, Zpz_sc02095.1.g00020.1.am.mk, Zpz_sc01671.1.g00160.1.sm.mk, Zpz_sc00472.1.g00140.1.am.mk, Zpz_sc00854.1.g00210.1.sm.mkhc, Zpz_sc01662.1.g00010.1.am.mk, Zpz_sc00592.1.g00080.1.sm.mkhc, Zpz_sc00084.1.g00600.1.sm.mk, Zpz_sc01966.1.g00140.1.sm.mkhc, Zpz_sc00026.1.g01230.1.am.mk, Zpz_sc01118.1.g00140.1.sm.mk,
Zpz_sc00385.1.g00300.1.am.mk, Zpz_sc00374.1.g00120.1.am.mk, Zpz_sc01872.1.g00120.1.am.mkhc, Zpz_sc00181.1.g00390.1.sm.mkhc, Zpz_sc00013.1.g00710.1.sm.mkhc, Zpz_sc01023.1.g00050.1.sm.mkhc, Zpz_sc00985.1.g00080.1.am.mk, Zpz_sc02378.1.g00080.1.am.mk, Zpz_sc00234.1.g00140.1.sm.mkhc, Zpz_sc00011.1.g00270.1.am.mkhc, Zpz_sc03032.1.g00070.1.sm.mk, Zpz_sc02290.1.g00020.1.sm.mkhc, Zpz_sc01573.1.g00070.1.sm.mkhc, Zpz_sc01572.1.g00030.1.am.mk, Zpz_sc01824.1.g00070.1.sm.mk, Zpz_sc00802.1.g00220.1.am.mk, Zpz_sc02764.1.g00030.1.am.mk, Zpz_sc01496.1.g00020.1.am.mk, Zpz_sc01333.1.g00060.1.am.mkhc, Zpz_sc00449.1.g00140.1.sm.mk, Zpz_sc01037.1.g00030.1.sm.mk, Zpz_sc02851.1.g00070.1.am.mk, Zpz_sc00378.1.g00210.1.am.mk, Zpz_sc00483.1.g00020.1.sm.mk, Zpz_sc00586.1.g00070.1.sm.mkhc,
Zpz_sc01529.1.g00010.1.sm.mk, Zpz_sc01148.1.g00020.1.am.mk, Zpz_sc02717.1.g00070.1.sm.mk, Zpz_sc01333.1.g00110.1.sm.mkhc, Zpz_sc03436.1.g00080.1.sm.mk, Zpz_sc01727.1.g00180.1.sm.mk, Zpz_sc01611.1.g00120.1.am.mk, Zpz_sc01446.1.g00100.1.sm.mkhc, Zpz_sc02988.1.g00070.1.am.mk, Zpz_sc00013.1.g00020.1.sm.mkhc, Zpz_sc00157.1.g00630.1.am.mkhc, Zpz_sc00804.1.g00040.1.sm.mkhc, Zpz_sc03407.1.g00040.1.am.mk, Zpz_sc00957.1.g00130.1.sm.mkhc, Zpz_sc00712.1.g00150.1.sm.mkhc, Zpz_sc00861.1.g00260.1.am.mk, Zpz_sc03557.1.g00060.1.sm.mkhc, Zpz_sc00158.1.g00160.1.am.mk, Zpz_sc01370.1.g00090.1.sm.mkhc, Zpz_sc00127.1.g00390.1.sm.mkhc, Zpz_sc03328.1.g00020.1.am.mk, Zpz_sc00040.1.g00560.1.sm.mkhc, Zpz_sc00425.1.g00050.1.am.mk, Zpz_sc02628.1.g00020.1.sm.mk, Zpz_sc01722.1.g00010.1.am.mkhc,
Zpz_sc01297.1.g00190.1.sm.mk, Zpz_sc00371.1.g00350.1.am.mk, Zpz_sc00192.1.g00040.1.am.mk, Zpz_sc00301.1.g00340.1.sm.mk, Zpz_sc00565.1.g00350.1.am.mk, Zpz_sc02059.1.g00080.1.am.mk, Zpz_sc02108.1.g00060.1.am.mk, Zpz_sc01330.1.g00120.1.am.mk, Zpz_sc01374.1.g00040.1.sm.mkhc, Zpz_sc00659.1.g00290.1.am.mk, Zpz_sc01372.1.g00200.1.am.mk, Zpz_sc00108.1.g00170.1.sm.mkhc, Zpz_sc02367.1.g00070.1.am.mk, Zpz_sc00865.1.g00310.1.am.mk, Zpz_sc01146.1.g00110.1.am.mkhc, Zpz_sc03998.1.g00010.1.am.mk, Zpz_sc04108.1.g00010.1.am.mk, Zpz_sc00483.1.g00010.1.sm.mk, Zpz_sc00780.1.g00190.1.sm.mk, Zpz_sc03047.1.g00040.1.sm.mk, Zpz_sc03555.1.g00080.1.sm.mk, Zpz_sc01198.1.g00180.1.sm.mk, Zpz_sc01092.1.g00110.1.sm.mkhc, Zpz_sc00676.1.g00160.1.sm.mkhc, Zpz_sc00239.1.g00380.1.sm.mkhc,
Zpz_sc00077.1.g00380.1.sm.mkhc, Zpz_sc02427.1.g00080.1.sm.mkhc, Zpz_sc00046.1.g01060.1.sm.mk, Zpz_sc01837.1.g00010.1.am.mk, Zpz_sc00448.1.g00070.1.am.mk, Zpz_sc00146.1.g00600.1.sm.mk, Zpz_sc00148.1.g00640.1.am.mk, Zpz_sc00004.1.g01100.1.sm.mkhc, Zpz_sc00956.1.g00100.1.sm.mkhc, Zpz_sc00830.1.g00120.1.sm.mk, Zpz_sc02314.1.g00020.1.sm.mkhc, Zpz_sc00095.1.g00740.1.am.mk, Zpz_sc00706.1.g00040.1.sm.mkhc, Zpz_sc01334.1.g00020.1.am.mk, Zpz_sc00965.1.g00090.1.sm.mkhc, Zpz_sc00268.1.g00270.1.sm.mkhc, Zpz_sc00110.1.g00110.1.am.mkhc, Zpz_sc00200.1.g00460.1.sm.mkhc, Zpz_sc00433.1.g00130.1.sm.mkhc, Zpz_sc00591.1.g00210.1.sm.mkhc, Zpz_sc00851.1.g00020.1.am.mk, Zpz_sc00605.1.g00140.1.sm.mk, Zpz_sc02441.1.g00040.1.am.mk, Zpz_sc00370.1.g00150.1.am.mk, Zpz_sc02761.1.g00030.1.sm.mkhc,
Zpz_sc00581.1.g00210.1.sm.mk, Zpz_sc02116.1.g00080.1.sm.mkhc, Zpz_sc00008.1.g00860.1.sm.mk, Zpz_sc02794.1.g00050.1.sm.mkhc, Zpz_sc00896.1.g00130.1.sm.mk, Zpz_sc02670.1.g00040.1.sm.mkhc, Zpz_sc03772.1.g00010.1.am.mk, Zpz_sc00867.1.g00110.1.am.mk, Zpz_sc02373.1.g00030.1.sm.mkhc, Zpz_sc00368.1.g00080.1.sm.mkhc, Zpz_sc00859.1.g00010.1.am.mk, Zpz_sc02092.1.g00060.1.sm.mkhc, Zpz_sc00002.1.g00760.1.am.mk, Zpz_sc00109.1.g00570.1.sm.mkhc, Zpz_sc00847.1.g00080.1.sm.mkhc, Zpz_sc00107.1.g00310.1.am.mk, Zpz_sc04414.1.g00030.1.sm.mkhc, Zpz_sc00448.1.g00320.1.am.mk, Zpz_sc02092.1.g00170.1.sm.mkhc, Zpz_sc00760.1.g00350.1.sm.mkhc, Zpz_sc00281.1.g00350.1.sm.mkhc, Zpz_sc00196.1.g00460.1.am.mkhc, Zpz_sc04009.1.g00020.1.sm.mk, Zpz_sc05026.1.g00010.1.am.mk, Zpz_sc01068.1.g00130.1.am.mk,
Zpz_sc00314.1.g00030.1.am.mk, Zpz_sc01032.1.g00100.1.sm.mk, Zpz_sc02591.1.g00100.1.sm.mkhc, Zpz_sc00104.1.g00240.1.am.mk, Zpz_sc01511.1.g00070.1.sm.mk, Zpz_sc01738.1.g00060.1.am.mk, Zpz_sc00406.1.g00250.1.sm.mk, Zpz_sc01821.1.g00170.1.sm.mk, Zpz_sc00111.1.g00330.1.sm.mkhc, Zpz_sc00517.1.g00260.1.sm.mkhc, Zpz_sc01201.1.g00030.1.sm.mkhc, Zpz_sc02769.1.g00020.1.sm.mk, Zpz_sc04111.1.g00010.1.am.mkhc, Zpz_sc00013.1.g01420.1.sm.mk, Zpz_sc00358.1.g00100.1.sm.mkhc, Zpz_sc00257.1.g00210.1.am.mkhc, Zpz_sc00097.1.g00550.1.sm.mkhc, Zpz_sc02507.1.g00040.1.sm.mkhc, Zpz_sc00371.1.g00090.1.sm.mkhc, Zpz_sc01516.1.g00220.1.am.mk, Zpz_sc05059.1.g00020.1.am.mk, Zpz_sc01543.1.g00070.1.am.mk, Zpz_sc00340.1.g00050.1.sm.mk, Zpz_sc01052.1.g00030.1.am.mk, Zpz_sc04530.1.g00020.1.sm.mkhc,
Zpz_sc00127.1.g00320.1.sm.mkhc, Zpz_sc03408.1.g00050.1.am.mk, Zpz_sc00251.1.g00210.1.sm.mkhc, Zpz_sc01314.1.g00080.1.sm.mk, Zpz_sc02423.1.g00010.1.sm.mk, Zpz_sc01559.1.g00180.1.sm.mkhc, Zpz_sc00738.1.g00040.1.sm.mkhc, Zpz_sc00232.1.g00210.1.sm.mkhc, Zpz_sc01417.1.g00140.1.sm.mkhc, Zpz_sc02916.1.g00010.1.sm.mk, Zpz_sc03448.1.g00020.1.sm.mkhc, Zpz_sc00136.1.g00120.1.es.mkhc, Zpz_sc00017.1.g00730.1.sm.mk, Zpz_sc00275.1.g00290.1.sm.mk, Zpz_sc03215.1.g00010.1.sm.mkhc, Zpz_sc03590.1.g00060.1.sm.mkhc, Zpz_sc01309.1.g00140.1.sm.mkhc, Zpz_sc00200.1.g00550.1.am.mk, Zpz_sc00528.1.g00040.1.sm.mkhc, Zpz_sc00689.1.g00100.1.sm.mk, Zpz_sc00037.1.g00050.1.sm.mkhc, Zpz_sc01526.1.g00010.1.am.mk, Zpz_sc01442.1.g00070.1.sm.mkhc, Zpz_sc03865.1.g00080.1.sm.mkhc, Zpz_sc00140.1.g00380.1.am.mkhc,
Zpz_sc00030.1.g00010.1.sm.mkhc, Zpz_sc00467.1.g00060.1.am.mk, Zpz_sc02113.1.g00010.1.sm.mk, Zpz_sc00559.1.g00230.1.sm.mk, Zpz_sc00080.1.g00270.1.sm.mk, Zpz_sc00539.1.g00090.1.sm.mkhc, Zpz_sc02328.1.g00050.1.sm.mk, Zpz_sc00190.1.g00170.1.am.mkhc, Zpz_sc02473.1.g00060.1.am.mk, Zpz_sc00773.1.g00020.1.sm.mkhc, Zpz_sc01559.1.g00190.1.sm.mkhc, Zpz_sc01633.1.g00180.1.sm.mkhc, Zpz_sc04120.1.g00030.1.am.mkhc, Zpz_sc00174.1.g00230.1.sm.mkhc, Zpz_sc01228.1.g00100.1.sm.mkhc, Zpz_sc03269.1.g00040.1.am.mk, Zpz_sc00274.1.g00260.1.am.mkhc, Zpz_sc00437.1.g00240.1.am.mk, Zpz_sc00476.1.g00280.1.am.mkhc, Zpz_sc00593.1.g00110.1.am.mk, Zpz_sc04139.1.g00020.1.am.mk, Zpz_sc01952.1.g00140.1.am.mk, Zpz_sc00294.1.g00160.1.sm.mk, Zpz_sc01938.1.g00030.1.am.mk, Zpz_sc00257.1.g00220.1.sm.mk,
Zpz_sc01239.1.g00010.1.sm.mk, Zpz_sc01221.1.g00100.1.sm.mkhc, Zpz_sc00426.1.g00300.1.am.mkhc, Zpz_sc01039.1.g00160.1.sm.mkhc, Zpz_sc00991.1.g00140.1.sm.mkhc, Zpz_sc02078.1.g00050.1.sm.mk, Zpz_sc05126.1.g00030.1.sm.mkhc, Zpz_sc03882.1.g00050.1.sm.mkhc, Zpz_sc01432.1.g00140.1.sm.mkhc, Zpz_sc01959.1.g00100.1.am.mk, Zpz_sc01630.1.g00160.1.sm.mkhc, Zpz_sc00013.1.g00730.1.am.mkhc, Zpz_sc02911.1.g00050.1.am.mkhc, Zpz_sc00816.1.g00040.1.am.mk, Zpz_sc00408.1.g00090.1.am.mk, Zpz_sc00638.1.g00120.1.sm.mkhc, Zpz_sc01282.1.g00180.1.sm.mk, Zpz_sc00524.1.g00140.1.am.mkhc, Zpz_sc00605.1.g00080.1.am.mk, Zpz_sc01560.1.g00090.1.sm.mk, Zpz_sc04587.1.g00020.1.sm.mkhc, Zpz_sc01710.1.g00050.1.sm.mk, Zpz_sc03758.1.g00070.1.sm.mk, Zpz_sc01185.1.g00220.1.sm.mkhc, Zpz_sc02438.1.g00070.1.am.mkhc,
Zpz_sc00559.1.g00210.1.am.mk, Zpz_sc01662.1.g00100.1.sm.mk, Zpz_sc00403.1.g00150.1.am.mk, Zpz_sc00278.1.g00180.1.am.mk, Zpz_sc01928.1.g00010.1.sm.mk, Zpz_sc00709.1.g00240.1.sm.mkhc, Zpz_sc00717.1.g00260.1.es.mkhc, Zpz_sc02830.1.g00010.1.am.mkhc, Zpz_sc00017.1.g01310.1.am.mk, Zpz_sc02557.1.g00030.1.sm.mkhc, Zpz_sc00372.1.g00340.1.am.mk, Zpz_sc00188.1.g00280.1.sm.mk, Zpz_sc00016.1.g00030.1.sm.mkhc, Zpz_sc02234.1.g00030.1.sm.mkhc, Zpz_sc00957.1.g00060.1.sm.mk, Zpz_sc01579.1.g00190.1.am.mk, Zpz_sc02339.1.g00110.1.sm.mkhc, Zpz_sc00327.1.g00180.1.sm.mkhc, Zpz_sc00459.1.g00160.1.sm.mkhc, Zpz_sc00055.1.g00740.1.sm.mkhc, Zpz_sc00018.1.g00390.1.sm.mkhc, Zpz_sc00241.1.g00110.1.am.mk, Zpz_sc00030.1.g00620.1.sm.mkhc, Zpz_sc03885.1.g00010.1.sm.mkhc, Zpz_sc00052.1.g00220.1.sm.mkhc,
Zpz_sc00339.1.g00270.1.sm.mkhc, Zpz_sc00975.1.g00060.1.sm.mkhc, Zpz_sc01265.1.g00130.1.sm.mk, Zpz_sc02126.1.g00060.1.sm.mkhc, Zpz_sc00412.1.g00090.1.sm.mk, Zpz_sc00560.1.g00170.1.am.mk, Zpz_sc01008.1.g00120.1.am.mk, Zpz_sc00239.1.g00230.1.sm.mkhc, Zpz_sc00361.1.g00200.1.sm.mk, Zpz_sc01150.1.g00080.1.sm.mkhc, Zpz_sc00675.1.g00200.1.sm.mk, Zpz_sc00090.1.g00610.1.sm.mkhc, Zpz_sc00712.1.g00070.1.sm.mkhc, Zpz_sc01059.1.g00110.1.sm.mk, Zpz_sc01584.1.g00140.1.am.mk, Zpz_sc04251.1.g00010.1.sm.mk, Zpz_sc00225.1.g00180.1.sm.mk, Zpz_sc00073.1.g00190.1.am.mk, Zpz_sc02259.1.g00100.1.sm.mk, Zpz_sc01861.1.g00090.1.am.mk, Zpz_sc00213.1.g00100.1.sm.mkhc, Zpz_sc00644.1.g00200.1.am.mkhc, Zpz_sc01568.1.g00010.1.am.mk, Zpz_sc04875.1.g00020.1.sm.mkhc, Zpz_sc00172.1.g00230.1.sm.mkhc,
Zpz_sc01046.1.g00070.1.am.mk, Zpz_sc02319.1.g00120.1.sm.mk, Zpz_sc01518.1.g00050.1.sm.mkhc, Zpz_sc00313.1.g00020.1.sm.mkhc, Zpz_sc00768.1.g00190.1.sm.mkhc, Zpz_sc00831.1.g00260.1.sm.mkhc, Zpz_sc02262.1.g00020.1.sm.mkhc, Zpz_sc00914.1.g00060.1.am.mkhc, Zpz_sc01032.1.g00090.1.sm.mkhc, Zpz_sc01720.1.g00020.1.am.mkhc, Zpz_sc01532.1.g00050.1.sm.mkhc, Zpz_sc00320.1.g00020.1.am.mk, Zpz_sc00532.1.g00260.1.sm.mk, Zpz_sc02036.1.g00110.1.am.mk, Zpz_sc03191.1.g00010.1.sm.mkhc, Zpz_sc00826.1.g00010.1.sm.mk, Zpz_sc01039.1.g00150.1.sm.mk, Zpz_sc02786.1.g00040.1.sm.mk, Zpz_sc02633.1.g00040.1.sm.mkhc, Zpz_sc03867.1.g00040.1.sm.mkhc, Zpz_sc01386.1.g00050.1.am.mk, Zpz_sc03089.1.g00040.1.am.mk

Targets with a motif in a conserved element (4980):
Zpz_sc02118.1.g00090.1.sm.mkhc, Zpz_sc01938.1.g00120.1.am.mk, Zpz_sc00650.1.g00110.1.sm.mkhc, Zpz_sc03882.1.g00060.1.sm.mk, Zpz_sc00341.1.g00170.1.sm.mkhc, Zpz_sc01036.1.g00060.1.am.mkhc, Zpz_sc04560.1.g00040.1.am.mk, Zpz_sc00104.1.g00290.1.sm.mkhc, Zpz_sc05145.1.g00010.1.sm.mkhc, Zpz_sc02834.1.g00060.1.sm.mk, Zpz_sc01503.1.g00070.1.sm.mk, Zpz_sc02904.1.g00060.1.es.mkhc, Zpz_sc00668.1.g00110.1.sm.mkhc, Zpz_sc02386.1.g00010.1.sm.mkhc, Zpz_sc00471.1.g00020.1.sm.mkhc, Zpz_sc02465.1.g00020.1.sm.mkhc, Zpz_sc00140.1.g00490.1.am.mkhc, Zpz_sc01088.1.g00210.1.sm.mkhc, Zpz_sc01523.1.g00100.1.sm.mkhc, Zpz_sc01708.1.g00070.1.sm.mkhc, Zpz_sc00088.1.g00580.1.am.mk, Zpz_sc02373.1.g00050.1.sm.mkhc, Zpz_sc00838.1.g00260.1.sm.mkhc, Zpz_sc01996.1.g00040.1.sm.mkhc, Zpz_sc02354.1.g00020.1.sm.mk,
Zpz_sc02895.1.g00070.1.sm.mk, Zpz_sc01239.1.g00080.1.sm.mkhc, Zpz_sc00412.1.g00250.1.am.mkhc, Zpz_sc01596.1.g00070.1.sm.mkhc, Zpz_sc01238.1.g00060.1.sm.mkhc, Zpz_sc04521.1.g00010.1.am.mk, Zpz_sc00108.1.g00080.1.sm.mkhc, Zpz_sc00499.1.g00260.1.am.mk, Zpz_sc02102.1.g00070.1.sm.mkhc, Zpz_sc00171.1.g00200.1.sm.mkhc, Zpz_sc01045.1.g00360.1.am.mk, Zpz_sc05153.1.g00010.1.am.mk, Zpz_sc00552.1.g00100.1.sm.mk, Zpz_sc00132.1.g00380.1.es.mkhc, Zpz_sc00381.1.g00080.1.sm.mkhc, Zpz_sc01417.1.g00190.1.sm.mk, Zpz_sc00052.1.g00020.1.sm.mk, Zpz_sc00032.1.g00090.1.sm.mk, Zpz_sc04163.1.g00020.1.am.mk, Zpz_sc03525.1.g00030.1.sm.mkhc, Zpz_sc01458.1.g00160.1.sm.mk, Zpz_sc00907.1.g00030.1.sm.mkhc, Zpz_sc03919.1.g00010.1.am.mk, Zpz_sc00119.1.g00260.1.sm.mk, Zpz_sc01408.1.g00130.1.am.mk,
Zpz_sc00110.1.g00500.1.sm.mkhc, Zpz_sc02091.1.g00010.1.sm.mkhc, Zpz_sc00428.1.g00050.1.sm.mkhc, Zpz_sc00150.1.g00450.1.sm.mkhc, Zpz_sc00208.1.g00130.1.sm.mk, Zpz_sc00607.1.g00120.1.sm.mkhc, Zpz_sc01500.1.g00030.1.sm.mk, Zpz_sc01825.1.g00090.1.sm.mkhc, Zpz_sc00484.1.g00090.1.am.mk, Zpz_sc01801.1.g00040.1.sm.mkhc, Zpz_sc00633.1.g00380.1.sm.mkhc, Zpz_sc00412.1.g00300.1.sm.mk, Zpz_sc00823.1.g00090.1.am.mk, Zpz_sc01449.1.g00100.1.am.mk, Zpz_sc00868.1.g00250.1.sm.mkhc, Zpz_sc00318.1.g00280.1.sm.mkhc, Zpz_sc00644.1.g00270.1.am.mk, Zpz_sc00002.1.g01780.1.sm.mk, Zpz_sc05115.1.g00020.1.sm.mkhc, Zpz_sc03352.1.g00020.1.sm.mkhc, Zpz_sc00927.1.g00060.1.am.mk, Zpz_sc00172.1.g00140.1.am.mk, Zpz_sc04861.1.g00010.1.am.mkhc, Zpz_sc02763.1.g00030.1.sm.mkhc, Zpz_sc03580.1.g00040.1.sm.mk,
Zpz_sc00876.1.g00220.1.am.mk, Zpz_sc00143.1.g00420.1.am.mk, Zpz_sc00865.1.g00080.1.sm.mkhc, Zpz_sc01163.1.g00100.1.sm.mk, Zpz_sc00889.1.g00370.1.sm.mk, Zpz_sc01068.1.g00060.1.sm.mkhc, Zpz_sc00107.1.g00060.1.am.mk, Zpz_sc00338.1.g00220.1.am.mkhc, Zpz_sc00006.1.g00490.1.am.mk, Zpz_sc03975.1.g00020.1.sm.mkhc, Zpz_sc00907.1.g00110.1.sm.mkhc, Zpz_sc00029.1.g01030.1.am.mk, Zpz_sc00209.1.g00420.1.sm.mkhc, Zpz_sc03355.1.g00030.1.sm.mkhc, Zpz_sc00733.1.g00180.1.sm.mkhc, Zpz_sc02243.1.g00090.1.am.mk, Zpz_sc00506.1.g00130.1.sm.mkhc, Zpz_sc04879.1.g00010.1.am.mk, Zpz_sc00029.1.g00400.1.sm.mkhc, Zpz_sc00034.1.g00130.1.sm.mk, Zpz_sc01315.1.g00090.1.sm.mkhc, Zpz_sc01010.1.g00030.1.am.mk, Zpz_sc00036.1.g01090.1.sm.mkhc, Zpz_sc01047.1.g00160.1.sm.mkhc, Zpz_sc00001.1.g02650.1.sm.mkhc,
Zpz_sc03404.1.g00070.1.am.mk, Zpz_sc01203.1.g00100.1.sm.mkhc, Zpz_sc01680.1.g00010.1.sm.mkhc, Zpz_sc04938.1.g00030.1.sm.mk, Zpz_sc03089.1.g00060.1.sm.mkhc, Zpz_sc04830.1.g00010.1.sm.mkhc, Zpz_sc01112.1.g00090.1.sm.mkhc, Zpz_sc02342.1.g00020.1.sm.mkhc, Zpz_sc00514.1.g00210.1.sm.mkhc, Zpz_sc00115.1.g00310.1.sm.mkhc, Zpz_sc00315.1.g00270.1.sm.mkhc, Zpz_sc00143.1.g00540.1.sm.mkhc, Zpz_sc01271.1.g00140.1.am.mk, Zpz_sc01727.1.g00160.1.sm.mkhc, Zpz_sc04074.1.g00050.1.am.mk, Zpz_sc00036.1.g00200.1.am.mk, Zpz_sc01976.1.g00040.1.sm.mkhc, Zpz_sc03475.1.g00080.1.sm.mkhc, Zpz_sc01871.1.g00160.1.sm.mkhc, Zpz_sc03565.1.g00040.1.sm.mkhc, Zpz_sc01210.1.g00220.1.am.mk, Zpz_sc00437.1.g00110.1.sm.mkhc, Zpz_sc00190.1.g00280.1.sm.mkhc, Zpz_sc01115.1.g00190.1.sm.mkhc, Zpz_sc01067.1.g00020.1.sm.mkhc,
Zpz_sc02088.1.g00190.1.sm.mk, Zpz_sc04147.1.g00050.1.es.mkhc, Zpz_sc00086.1.g00430.1.am.mk, Zpz_sc00328.1.g00070.1.sm.mk, Zpz_sc02777.1.g00030.1.am.mk, Zpz_sc00181.1.g00270.1.sm.mkhc, Zpz_sc02618.1.g00070.1.am.mk, Zpz_sc02009.1.g00040.1.am.mk, Zpz_sc00587.1.g00130.1.sm.mkhc, Zpz_sc00358.1.g00170.1.sm.mkhc, Zpz_sc00648.1.g00120.1.am.mk, Zpz_sc02047.1.g00050.1.am.mkhc, Zpz_sc00109.1.g00310.1.am.mk, Zpz_sc00535.1.g00150.1.sm.mk, Zpz_sc01016.1.g00050.1.sm.mkhc, Zpz_sc00785.1.g00210.1.am.mk, Zpz_sc02457.1.g00090.1.am.mk, Zpz_sc00446.1.g00130.1.sm.mkhc, Zpz_sc00695.1.g00090.1.sm.mkhc, Zpz_sc00555.1.g00100.1.sm.mkhc, Zpz_sc00209.1.g00280.1.sm.mkhc, Zpz_sc00110.1.g00150.1.am.mk, Zpz_sc01067.1.g00090.1.es.mkhc, Zpz_sc00045.1.g00180.1.sm.mk, Zpz_sc01967.1.g00030.1.am.mkhc,
Zpz_sc02025.1.g00030.1.am.mk, Zpz_sc00857.1.g00170.1.am.mk, Zpz_sc00554.1.g00070.1.am.mk, Zpz_sc00337.1.g00320.1.sm.mk, Zpz_sc01021.1.g00050.1.sm.mkhc, Zpz_sc00045.1.g00080.1.sm.mkhc, Zpz_sc02204.1.g00110.1.sm.mkhc, Zpz_sc01452.1.g00040.1.am.mk, Zpz_sc00046.1.g00720.1.sm.mkhc, Zpz_sc01419.1.g00050.1.sm.mk, Zpz_sc01548.1.g00050.1.sm.mkhc, Zpz_sc00077.1.g00520.1.am.mkhc, Zpz_sc00050.1.g00560.1.am.mk, Zpz_sc00004.1.g00400.1.sm.mkhc, Zpz_sc01893.1.g00140.1.am.mk, Zpz_sc03823.1.g00020.1.sm.mkhc, Zpz_sc01305.1.g00200.1.am.mk, Zpz_sc01017.1.g00050.1.sm.mk, Zpz_sc02499.1.g00050.1.am.mk, Zpz_sc00007.1.g00770.1.sm.mk, Zpz_sc00119.1.g00310.1.sm.mkhc, Zpz_sc00004.1.g01130.1.sm.mkhc, Zpz_sc01163.1.g00080.1.sm.mkhc, Zpz_sc01142.1.g00150.1.am.mk, Zpz_sc00097.1.g00270.1.sm.mkhc,
Zpz_sc00516.1.g00080.1.sm.mkhc, Zpz_sc01092.1.g00100.1.sm.mk, Zpz_sc00093.1.g00050.1.sm.mk, Zpz_sc00008.1.g01030.1.sm.mkhc, Zpz_sc00839.1.g00030.1.sm.mkhc, Zpz_sc00831.1.g00060.1.sm.mkhc, Zpz_sc01750.1.g00090.1.am.mk, Zpz_sc00143.1.g00250.1.sm.mkhc, Zpz_sc00050.1.g00860.1.am.mk, Zpz_sc05076.1.g00030.1.am.mk, Zpz_sc04553.1.g00060.1.sm.mkhc, Zpz_sc00486.1.g00130.1.sm.mk, Zpz_sc00952.1.g00030.1.sm.mkhc, Zpz_sc00029.1.g00270.1.sm.mkhc, Zpz_sc00001.1.g01160.1.sm.mkhc, Zpz_sc01014.1.g00050.1.sm.mkhc, Zpz_sc02629.1.g00030.1.sm.mkhc, Zpz_sc00721.1.g00270.1.sm.mkhc, Zpz_sc01724.1.g00080.1.sm.mkhc, Zpz_sc00113.1.g00510.1.sm.mkhc, Zpz_sc04474.1.g00020.1.sm.mkhc, Zpz_sc00227.1.g00440.1.am.mk, Zpz_sc00148.1.g00130.1.sm.mk, Zpz_sc00031.1.g00380.1.sm.mkhc, Zpz_sc00048.1.g00350.1.sm.mk,
Zpz_sc00280.1.g00040.1.am.mk, Zpz_sc03538.1.g00030.1.sm.mk, Zpz_sc02035.1.g00040.1.am.mk, Zpz_sc03750.1.g00010.1.es.mkhc, Zpz_sc02054.1.g00050.1.sm.mk, Zpz_sc00346.1.g00400.1.sm.mk, Zpz_sc00277.1.g00390.1.sm.mkhc, Zpz_sc04161.1.g00030.1.sm.mk, Zpz_sc02051.1.g00050.1.sm.mkhc, Zpz_sc01162.1.g00170.1.am.mk, Zpz_sc04158.1.g00050.1.am.mk, Zpz_sc00461.1.g00240.1.am.mk, Zpz_sc03269.1.g00060.1.sm.mk, Zpz_sc01039.1.g00210.1.sm.mk, Zpz_sc00269.1.g00270.1.sm.mkhc, Zpz_sc01697.1.g00180.1.sm.mkhc, Zpz_sc01020.1.g00080.1.am.mk, Zpz_sc00095.1.g00510.1.am.mkhc, Zpz_sc02764.1.g00050.1.sm.mkhc, Zpz_sc01112.1.g00110.1.sm.mkhc, Zpz_sc00045.1.g00350.1.sm.mkhc, Zpz_sc01689.1.g00140.1.am.mkhc, Zpz_sc03383.1.g00040.1.am.mkhc, Zpz_sc00035.1.g00510.1.am.mk, Zpz_sc00130.1.g00250.1.sm.mkhc,
Zpz_sc01296.1.g00240.1.es.mkhc, Zpz_sc01919.1.g00220.1.am.mk, Zpz_sc04688.1.g00020.1.am.mk, Zpz_sc00253.1.g00470.1.am.mk, Zpz_sc01163.1.g00140.1.am.mkhc, Zpz_sc01070.1.g00150.1.sm.mkhc, Zpz_sc00306.1.g00210.1.sm.mkhc, Zpz_sc00585.1.g00210.1.am.mk, Zpz_sc00339.1.g00260.1.sm.mk, Zpz_sc02625.1.g00060.1.am.mk, Zpz_sc01770.1.g00070.1.am.mk, Zpz_sc00062.1.g00680.1.sm.mkhc, Zpz_sc01732.1.g00070.1.am.mk, Zpz_sc00121.1.g00330.1.am.mk, Zpz_sc03566.1.g00020.1.am.mk, Zpz_sc00336.1.g00280.1.sm.mkhc, Zpz_sc00016.1.g00470.1.am.mk, Zpz_sc00395.1.g00410.1.es.mkhc, Zpz_sc00671.1.g00220.1.am.mk, Zpz_sc00171.1.g00290.1.sm.mkhc, Zpz_sc02922.1.g00040.1.sm.mk, Zpz_sc01871.1.g00110.1.sm.mkhc, Zpz_sc05075.1.g00010.1.am.mk, Zpz_sc00042.1.g00300.1.sm.mkhc, Zpz_sc00588.1.g00270.1.sm.mkhc,
Zpz_sc00096.1.g00380.1.am.mk, Zpz_sc00746.1.g00220.1.am.mk, Zpz_sc00800.1.g00110.1.am.mk, Zpz_sc00544.1.g00100.1.sm.mkhc, Zpz_sc01245.1.g00230.1.sm.mkhc, Zpz_sc02414.1.g00150.1.sm.mkhc, Zpz_sc04223.1.g00050.1.sm.mk, Zpz_sc00289.1.g00050.1.sm.mk, Zpz_sc00277.1.g00430.1.sm.mkhc, Zpz_sc00017.1.g01150.1.am.mk, Zpz_sc01477.1.g00040.1.sm.mkhc, Zpz_sc00497.1.g00230.1.sm.mkhc, Zpz_sc01253.1.g00120.1.am.mkhc, Zpz_sc00161.1.g00300.1.sm.mkhc, Zpz_sc00196.1.g00180.1.am.mk, Zpz_sc00240.1.g00400.1.sm.mk, Zpz_sc02089.1.g00080.1.sm.mkhc, Zpz_sc02791.1.g00010.1.am.mk, Zpz_sc01443.1.g00130.1.sm.mk, Zpz_sc04388.1.g00030.1.sm.mk, Zpz_sc00441.1.g00140.1.sm.mk, Zpz_sc02066.1.g00070.1.sm.mkhc, Zpz_sc00294.1.g00210.1.am.mkhc, Zpz_sc00174.1.g00270.1.am.mk, Zpz_sc00013.1.g01280.1.sm.mk,
Zpz_sc00045.1.g00210.1.sm.mk, Zpz_sc01603.1.g00080.1.am.mk, Zpz_sc00291.1.g00290.1.sm.mkhc, Zpz_sc01453.1.g00030.1.sm.mkhc, Zpz_sc00932.1.g00090.1.sm.mk, Zpz_sc04707.1.g00050.1.am.mk, Zpz_sc00304.1.g00080.1.sm.mk, Zpz_sc03306.1.g00010.1.sm.mkhc, Zpz_sc03056.1.g00090.1.sm.mk, Zpz_sc00665.1.g00110.1.am.mk, Zpz_sc00196.1.g00500.1.sm.mkhc, Zpz_sc01882.1.g00020.1.sm.mkhc, Zpz_sc00105.1.g00330.1.am.mk, Zpz_sc00047.1.g00310.1.sm.mkhc, Zpz_sc03231.1.g00040.1.sm.mkhc, Zpz_sc00416.1.g00110.1.sm.mk, Zpz_sc01365.1.g00040.1.sm.mkhc, Zpz_sc00666.1.g00130.1.am.mkhc, Zpz_sc01074.1.g00010.1.am.mk, Zpz_sc01203.1.g00080.1.am.mk, Zpz_sc00699.1.g00140.1.am.mk, Zpz_sc04982.1.g00010.1.am.mk, Zpz_sc02465.1.g00080.1.sm.mkhc, Zpz_sc00533.1.g00240.1.sm.mkhc, Zpz_sc00227.1.g00420.1.sm.mk,
Zpz_sc00119.1.g00300.1.sm.mkhc, Zpz_sc00531.1.g00200.1.sm.mkhc, Zpz_sc00165.1.g00030.1.sm.mkhc, Zpz_sc01572.1.g00070.1.am.mk, Zpz_sc00289.1.g00360.1.es.mkhc, Zpz_sc01039.1.g00070.1.sm.mkhc, Zpz_sc03255.1.g00020.1.am.mk, Zpz_sc00243.1.g00180.1.sm.mk, Zpz_sc01118.1.g00180.1.sm.mk, Zpz_sc00915.1.g00260.1.sm.mkhc, Zpz_sc00304.1.g00120.1.sm.mkhc, Zpz_sc00426.1.g00340.1.am.mk, Zpz_sc00314.1.g00450.1.am.mk, Zpz_sc00007.1.g00430.1.am.mkhc, Zpz_sc02841.1.g00020.1.am.mk, Zpz_sc03407.1.g00060.1.sm.mk, Zpz_sc02797.1.g00010.1.am.mk, Zpz_sc03668.1.g00080.1.am.mk, Zpz_sc01484.1.g00010.1.am.mk, Zpz_sc00650.1.g00170.1.sm.mkhc, Zpz_sc04120.1.g00020.1.sm.mkhc, Zpz_sc00089.1.g00090.1.am.mkhc, Zpz_sc00378.1.g00090.1.sm.mk, Zpz_sc00134.1.g00740.1.am.mk, Zpz_sc02958.1.g00080.1.sm.mk,
Zpz_sc00365.1.g00100.1.am.mk, Zpz_sc02344.1.g00080.1.sm.mkhc, Zpz_sc01110.1.g00110.1.sm.mkhc, Zpz_sc01515.1.g00110.1.sm.mk, Zpz_sc00117.1.g00100.1.sm.mkhc, Zpz_sc03052.1.g00050.1.sm.mkhc, Zpz_sc00986.1.g00150.1.sm.mk, Zpz_sc02590.1.g00030.1.sm.mkhc, Zpz_sc00553.1.g00130.1.am.mk, Zpz_sc00069.1.g00080.1.es.mkhc, Zpz_sc04403.1.g00030.1.am.mk, Zpz_sc00301.1.g00080.1.am.mkhc, Zpz_sc00844.1.g00180.1.es.mkhc, Zpz_sc00003.1.g02180.1.am.mk, Zpz_sc01484.1.g00160.1.am.mk, Zpz_sc00327.1.g00240.1.sm.mkhc, Zpz_sc00363.1.g00380.1.sm.mkhc, Zpz_sc01384.1.g00180.1.sm.mk, Zpz_sc01310.1.g00100.1.am.mkhc, Zpz_sc03455.1.g00060.1.am.mk, Zpz_sc03263.1.g00060.1.sm.mkhc, Zpz_sc00017.1.g00360.1.sm.mkhc, Zpz_sc00001.1.g01570.1.am.mk, Zpz_sc02518.1.g00010.1.am.mkhc, Zpz_sc01241.1.g00240.1.sm.mkhc,
Zpz_sc02131.1.g00070.1.am.mkhc, Zpz_sc00234.1.g00340.1.am.mk, Zpz_sc01544.1.g00010.1.sm.mk, Zpz_sc00420.1.g00220.1.am.mkhc, Zpz_sc00281.1.g00190.1.am.mk, Zpz_sc04904.1.g00030.1.am.mk, Zpz_sc04086.1.g00020.1.sm.mkhc, Zpz_sc00627.1.g00260.1.sm.mkhc, Zpz_sc00891.1.g00180.1.sm.mk, Zpz_sc01019.1.g00190.1.am.mk, Zpz_sc00309.1.g00380.1.sm.mkhc, Zpz_sc01536.1.g00040.1.am.mk, Zpz_sc02080.1.g00050.1.am.mk, Zpz_sc01696.1.g00110.1.am.mk, Zpz_sc01528.1.g00070.1.am.mk, Zpz_sc04650.1.g00020.1.am.mk, Zpz_sc00046.1.g00900.1.sm.mkhc, Zpz_sc00505.1.g00070.1.am.mk, Zpz_sc00236.1.g00290.1.am.mk, Zpz_sc02102.1.g00110.1.am.mk, Zpz_sc02256.1.g00100.1.sm.mkhc, Zpz_sc00090.1.g00460.1.sm.mkhc, Zpz_sc00048.1.g00320.1.am.mkhc, Zpz_sc02357.1.g00030.1.sm.mk, Zpz_sc01729.1.g00040.1.sm.mkhc,
Zpz_sc00466.1.g00070.1.am.mk, Zpz_sc00935.1.g00010.1.am.mk, Zpz_sc02239.1.g00050.1.am.mk, Zpz_sc00713.1.g00220.1.am.mk, Zpz_sc00792.1.g00200.1.am.mk, Zpz_sc00836.1.g00100.1.sm.mkhc, Zpz_sc01350.1.g00120.1.am.mk, Zpz_sc00048.1.g00050.1.am.mk, Zpz_sc00145.1.g00390.1.am.mk, Zpz_sc01177.1.g00020.1.am.mk, Zpz_sc00111.1.g00290.1.sm.mk, Zpz_sc03373.1.g00070.1.sm.mk, Zpz_sc00111.1.g00310.1.sm.mk, Zpz_sc03377.1.g00010.1.sm.mkhc, Zpz_sc01104.1.g00110.1.sm.mk, Zpz_sc00292.1.g00200.1.sm.mkhc, Zpz_sc01325.1.g00180.1.am.mk, Zpz_sc00954.1.g00010.1.am.mk, Zpz_sc00103.1.g00650.1.am.mkhc, Zpz_sc00007.1.g01510.1.sm.mkhc, Zpz_sc02770.1.g00020.1.am.mk, Zpz_sc00298.1.g00250.1.am.mk, Zpz_sc01160.1.g00210.1.am.mk, Zpz_sc00148.1.g00550.1.sm.mkhc, Zpz_sc00907.1.g00280.1.sm.mkhc,
Zpz_sc01218.1.g00130.1.am.mk, Zpz_sc02041.1.g00060.1.am.mk, Zpz_sc00003.1.g01680.1.sm.mkhc, Zpz_sc02724.1.g00060.1.sm.mkhc, Zpz_sc00744.1.g00140.1.sm.mk, Zpz_sc00270.1.g00010.1.sm.mkhc, Zpz_sc04193.1.g00010.1.am.mk, Zpz_sc00849.1.g00020.1.sm.mkhc, Zpz_sc01559.1.g00080.1.am.mk, Zpz_sc00134.1.g00310.1.sm.mkhc, Zpz_sc00615.1.g00200.1.sm.mk, Zpz_sc00004.1.g01630.1.sm.mkhc, Zpz_sc03730.1.g00020.1.sm.mkhc, Zpz_sc01023.1.g00030.1.sm.mkhc, Zpz_sc01722.1.g00050.1.am.mkhc, Zpz_sc02678.1.g00010.1.sm.mkhc, Zpz_sc02676.1.g00130.1.sm.mkhc, Zpz_sc04373.1.g00010.1.sm.mkhc, Zpz_sc00292.1.g00360.1.am.mkhc, Zpz_sc00278.1.g00190.1.am.mkhc, Zpz_sc05000.1.g00050.1.am.mk, Zpz_sc02932.1.g00120.1.sm.mkhc, Zpz_sc00209.1.g00060.1.sm.mkhc, Zpz_sc01006.1.g00070.1.am.mk, Zpz_sc00393.1.g00040.1.sm.mkhc,
Zpz_sc02706.1.g00040.1.sm.mkhc, Zpz_sc02562.1.g00060.1.sm.mk, Zpz_sc00905.1.g00130.1.am.mk, Zpz_sc03262.1.g00070.1.sm.mk, Zpz_sc04633.1.g00060.1.am.mk, Zpz_sc00264.1.g00370.1.sm.mkhc, Zpz_sc00576.1.g00180.1.sm.mkhc, Zpz_sc00657.1.g00210.1.sm.mkhc, Zpz_sc03059.1.g00050.1.sm.mkhc, Zpz_sc00699.1.g00060.1.sm.mk, Zpz_sc00298.1.g00450.1.sm.mk, Zpz_sc00197.1.g00370.1.sm.mk, Zpz_sc01647.1.g00190.1.sm.mkhc, Zpz_sc04755.1.g00040.1.sm.mkhc, Zpz_sc01531.1.g00020.1.sm.mkhc, Zpz_sc00042.1.g00080.1.sm.mkhc, Zpz_sc00046.1.g01010.1.sm.mkhc, Zpz_sc02155.1.g00160.1.sm.mk, Zpz_sc00034.1.g00730.1.sm.mkhc, Zpz_sc02349.1.g00090.1.sm.mk, Zpz_sc00077.1.g00120.1.sm.mkhc, Zpz_sc02550.1.g00020.1.sm.mkhc, Zpz_sc00829.1.g00120.1.sm.mkhc, Zpz_sc00277.1.g00100.1.sm.mkhc, Zpz_sc00257.1.g00350.1.sm.mkhc,
Zpz_sc00039.1.g00180.1.am.mkhc, Zpz_sc02269.1.g00080.1.am.mk, Zpz_sc00200.1.g00200.1.sm.mk, Zpz_sc00900.1.g00040.1.am.mk, Zpz_sc00016.1.g00480.1.am.mk, Zpz_sc03074.1.g00050.1.sm.mk, Zpz_sc00277.1.g00420.1.sm.mk, Zpz_sc02816.1.g00030.1.sm.mkhc, Zpz_sc00238.1.g00380.1.sm.mkhc, Zpz_sc00856.1.g00040.1.am.mk, Zpz_sc01168.1.g00150.1.sm.mk, Zpz_sc01254.1.g00190.1.am.mk, Zpz_sc00371.1.g00410.1.sm.mkhc, Zpz_sc05237.1.g00010.1.sm.mkhc, Zpz_sc00113.1.g00630.1.sm.mkhc, Zpz_sc01610.1.g00140.1.am.mkhc, Zpz_sc00838.1.g00270.1.sm.mkhc, Zpz_sc00274.1.g00090.1.am.mk, Zpz_sc00020.1.g00170.1.am.mk, Zpz_sc04299.1.g00040.1.sm.mkhc, Zpz_sc00838.1.g00060.1.sm.mkhc, Zpz_sc00351.1.g00020.1.sm.mk, Zpz_sc00017.1.g00130.1.sm.mkhc, Zpz_sc00026.1.g00060.1.sm.mkhc, Zpz_sc01417.1.g00060.1.am.mk,
Zpz_sc01256.1.g00160.1.sm.mkhc, Zpz_sc00166.1.g00020.1.sm.mk, Zpz_sc00341.1.g00080.1.am.mk, Zpz_sc03786.1.g00020.1.am.mk, Zpz_sc01103.1.g00060.1.sm.mkhc, Zpz_sc03748.1.g00020.1.sm.mk, Zpz_sc01716.1.g00210.1.am.mk, Zpz_sc00687.1.g00310.1.sm.mk, Zpz_sc00481.1.g00130.1.sm.mk, Zpz_sc00346.1.g00410.1.sm.mk, Zpz_sc03311.1.g00030.1.sm.mkhc, Zpz_sc00382.1.g00090.1.sm.mkhc, Zpz_sc00001.1.g02480.1.am.mk, Zpz_sc00026.1.g01100.1.sm.mk, Zpz_sc02003.1.g00120.1.sm.mkhc, Zpz_sc00486.1.g00290.1.sm.mkhc, Zpz_sc00406.1.g00280.1.am.mk, Zpz_sc00350.1.g00380.1.sm.mkhc, Zpz_sc00142.1.g00280.1.sm.mkhc, Zpz_sc04504.1.g00010.1.am.mk, Zpz_sc00228.1.g00170.1.am.mk, Zpz_sc00727.1.g00110.1.sm.mkhc, Zpz_sc00785.1.g00140.1.am.mk, Zpz_sc02361.1.g00080.1.sm.mk, Zpz_sc02202.1.g00040.1.sm.mkhc,
Zpz_sc00447.1.g00030.1.sm.mk, Zpz_sc00695.1.g00260.1.am.mk, Zpz_sc00073.1.g00010.1.am.mk, Zpz_sc02346.1.g00120.1.sm.mkhc, Zpz_sc00288.1.g00140.1.am.mk, Zpz_sc00817.1.g00290.1.am.mk, Zpz_sc00896.1.g00200.1.sm.mk, Zpz_sc00563.1.g00110.1.am.mk, Zpz_sc00670.1.g00260.1.sm.mkhc, Zpz_sc00927.1.g00240.1.sm.mkhc, Zpz_sc00029.1.g00620.1.sm.mkhc, Zpz_sc01220.1.g00150.1.am.mk, Zpz_sc00780.1.g00120.1.sm.mkhc, Zpz_sc03839.1.g00030.1.am.mk, Zpz_sc00035.1.g00470.1.am.mk, Zpz_sc01249.1.g00010.1.am.mk, Zpz_sc00263.1.g00410.1.sm.mkhc, Zpz_sc00221.1.g00050.1.sm.mk, Zpz_sc00289.1.g00040.1.sm.mkhc, Zpz_sc04151.1.g00030.1.sm.mkhc, Zpz_sc00226.1.g00010.1.am.mk, Zpz_sc00399.1.g00200.1.am.mk, Zpz_sc01085.1.g00050.1.sm.mkhc, Zpz_sc02809.1.g00050.1.sm.mkhc, Zpz_sc00782.1.g00050.1.sm.mk,
Zpz_sc00802.1.g00120.1.sm.mk, Zpz_sc00918.1.g00280.1.am.mk, Zpz_sc00132.1.g00650.1.am.mk, Zpz_sc00734.1.g00110.1.am.mk, Zpz_sc00053.1.g00630.1.am.mk, Zpz_sc03024.1.g00100.1.sm.mk, Zpz_sc00003.1.g00770.1.am.mk, Zpz_sc00001.1.g00190.1.am.mkhc, Zpz_sc00894.1.g00160.1.sm.mk, Zpz_sc02913.1.g00050.1.sm.mkhc, Zpz_sc03711.1.g00070.1.sm.mkhc, Zpz_sc00077.1.g00850.1.sm.mkhc, Zpz_sc02769.1.g00080.1.sm.mk, Zpz_sc02440.1.g00060.1.am.mkhc, Zpz_sc04330.1.g00040.1.am.mk, Zpz_sc00286.1.g00370.1.am.mkhc, Zpz_sc03072.1.g00070.1.sm.mkhc, Zpz_sc01045.1.g00040.1.am.mk, Zpz_sc01218.1.g00120.1.am.mkhc, Zpz_sc01721.1.g00140.1.sm.mkhc, Zpz_sc00007.1.g01120.1.am.mk, Zpz_sc00029.1.g00760.1.sm.mkhc, Zpz_sc00013.1.g00570.1.am.mk, Zpz_sc01026.1.g00220.1.sm.mkhc, Zpz_sc03061.1.g00060.1.sm.mkhc

Regulon: Zpz_sc03228.1.g00010.1.am.mk targets
